L-histidine degradation into L-glutamate in Brucella grignonensis

Class: Amino-acid degradation. Proteins placed by automatic annotation (unreviewed entries).

Sub-pathway: N-formimidoyl-L-glutamate from L-histidine
Step 1 of 3: histidine ammonia-lyase (EC 4.3.1.3). Genes: hutH (CEV33_0682, A0A256FGD4)
  L-histidine = trans-urocanate + NH4(+) [RHEA:21232]
Step 2 of 3: urocanate hydratase (EC 4.2.1.49). Genes: hutU (CEV33_0684, A0A256FG95)
  4-imidazolone-5-propanoate = trans-urocanate + H2O [RHEA:13101]
Step 3 of 3: imidazolonepropionase (EC 3.5.2.7). Genes: hutI (CEV33_0681, A0A256FG85)
  4-imidazolone-5-propanoate + H2O = N-formimidoyl-L-glutamate [RHEA:23660]
